One subsystem of EMBL GEMs Acidovorax avenae subsp avenae ATCC 19860, a genome-scale metabolic model of Acidovorax avenae subsp avenae ATCC 19860: 54 reactions and 41 genes.
The model file names no subsystems; reactions are grouped by the subsystem or pathway that their identifiers have in BiGG, VMH, KEGG or MetaCyc, so a group may be only a fragment of its pathway.

reaction | equation | compartment | EC | gene rule | PMID
Acyl-CoA dehydrogenase (butanoyl-CoA) | Butanoyl-CoA + Flavin adenine dinucleotide oxidized <=> Crotonoyl-CoA + Flavin adenine dinucleotide reduced | cytosol | 1.3.99.3 | WP_013594505.1 or WP_013594921.1 or WP_013595013.1 or WP_013595368.1 or WP_013596368.1 or WP_013596507.1 or WP_013596570.1 or WP_013596571.1 or WP_013596618.1 | -
3-hydroxyacyl-CoA dehydratase (3-hydroxybutanoyl-CoA) | (S)-3-Hydroxybutanoyl-CoA <=> Crotonoyl-CoA + H2O | cytosol | 4.2.1.55 | WP_013592586.1 or WP_013593304.1 or WP_013595492.1 or WP_013596362.1 or WP_013596366.1 or WP_013596569.1 or WP_013596572.1 | -
Acyl-CoA dehydrogenase (hexanoyl-CoA) | Flavin adenine dinucleotide oxidized + Hexanoyl-CoA (n-C6:0CoA) <=> Flavin adenine dinucleotide reduced + Trans-Hex-2-enoyl-CoA | cytosol | 1.3.99.3 | WP_013594505.1 or WP_013594921.1 or WP_013595013.1 or WP_013595368.1 or WP_013596368.1 or WP_013596507.1 or WP_013596570.1 or WP_013596571.1 or WP_013596618.1 | -
3-hydroxyacyl-CoA dehydratase (3-hydroxyhexanoyl-CoA) | (S)-3-Hydroxyhexanoyl-CoA <=> H2O + Trans-Hex-2-enoyl-CoA | cytosol | 4.2.1.74 | WP_013592586.1 or WP_013593304.1 or WP_013595492.1 or WP_013596362.1 or WP_013596366.1 or WP_013596569.1 | -
Acyl-CoA dehydrogenase (octanoyl-CoA) | Flavin adenine dinucleotide oxidized + Octanoyl-CoA (n-C8:0CoA) <=> Flavin adenine dinucleotide reduced + Trans-Oct-2-enoyl-CoA | cytosol | 1.3.99.3 | WP_013594505.1 or WP_013594921.1 or WP_013595013.1 or WP_013595368.1 or WP_013596368.1 or WP_013596507.1 or WP_013596570.1 or WP_013596571.1 | -
3-hydroxyacyl-CoA dehydratase (3-hydroxyoctanoyl-CoA) | (S)-3-Hydroxyoctanoyl-CoA <=> H2O + Trans-Oct-2-enoyl-CoA | cytosol | 4.2.1.74 | WP_013592586.1 or WP_013593304.1 or WP_013595492.1 or WP_013596362.1 or WP_013596366.1 or WP_013596569.1 | -
Acyl-CoA dehydrogenase (dodecanoyl-CoA) | Dodecanoyl-CoA (n-C12:0CoA) + Flavin adenine dinucleotide oxidized => Trans-Dodec-2-enoyl-CoA + Flavin adenine dinucleotide reduced | cytosol | 1.3.99.3 | WP_013594505.1 or WP_013594921.1 or WP_013595013.1 or WP_013595368.1 or WP_013596368.1 or WP_013596507.1 or WP_013596570.1 or WP_013596571.1 | -
3-hydroxyacyl-CoA dehydratase (3-hydroxydodecanoyl-CoA) | (S)-3-Hydroxydodecanoyl-CoA <=> Trans-Dodec-2-enoyl-CoA + H2O | cytosol | 4.2.1.74 | WP_013592586.1 or WP_013593304.1 or WP_013595492.1 or WP_013596362.1 or WP_013596366.1 or WP_013596569.1 | -
Acyl-CoA dehydrogenase (tetradecanoyl-CoA) | Flavin adenine dinucleotide oxidized + Tetradecanoyl-CoA (n-C14:0CoA) <=> Flavin adenine dinucleotide reduced + Trans-Tetradec-2-enoyl-CoA | cytosol | 1.3.99.3 | WP_013594505.1 or WP_013594921.1 or WP_013595013.1 or WP_013595368.1 or WP_013596368.1 or WP_013596507.1 or WP_013596570.1 or WP_013596571.1 | -
3-cis-2-trans-enoyl-CoA isomerase | Tetradecenoyl-CoA (n-C14:1CoA) <=> Trans-Tetradec-2-enoyl-CoA | cytosol | 5.3.3.8 | WP_013592586.1 or WP_013595126.1 or WP_013595492.1 or WP_013596362.1 or WP_013596569.1 | -
3-hydroxyacyl-CoA dehydratase (3-hydroxytetradecanoyl-CoA) | (S)-3-Hydroxytetradecanoyl-CoA <=> H2O + Trans-Tetradec-2-enoyl-CoA | cytosol | 4.2.1.74 | WP_013592586.1 or WP_013593304.1 or WP_013595492.1 or WP_013596362.1 or WP_013596366.1 or WP_013596569.1 | -
Acyl-CoA dehydrogenase (octadecanoyl-CoA) | Flavin adenine dinucleotide oxidized + Stearoyl-CoA (n-C18:0CoA) <=> Flavin adenine dinucleotide reduced + Trans-Octadec-2-enoyl-CoA | cytosol | - | WP_013594505.1 or WP_013594921.1 or WP_013595013.1 or WP_013595368.1 or WP_013596368.1 or WP_013596507.1 or WP_013596570.1 or WP_013596571.1 | -
3-cis-2-trans-enoyl-CoA isomerase | Octadecenoyl-CoA (n-C18:1CoA) <=> Trans-Octadec-2-enoyl-CoA | cytosol | 5.3.3.8 | WP_013592586.1 or WP_013595126.1 or WP_013595492.1 or WP_013596362.1 or WP_013596569.1 | -
3-hydroxyacyl-CoA dehydratase (3-hydroxyoctadecanoyl-CoA) | (S)-3-Hydroxyoctadecanoyl-CoA <=> H2O + Trans-Octadec-2-enoyl-CoA | cytosol | 4.2.1.134 | WP_013592586.1 or WP_013595492.1 or WP_013596362.1 or WP_013596569.1 | -
3-cis-2-trans-enoyl-CoA isomerase | Hexadecenoyl-CoA (n-C16:1CoA) <=> Trans-Hexadec-2-enoyl-CoA | cytosol | 5.3.3.8 | WP_013592586.1 or WP_013595126.1 or WP_013595492.1 or WP_013596362.1 or WP_013596569.1 | -
Acyl-CoA dehydrogenase (hexadecanoyl-CoA) | Flavin adenine dinucleotide oxidized + Palmitoyl-CoA (n-C16:0CoA) <=> Flavin adenine dinucleotide reduced + Trans-Hexadec-2-enoyl-CoA | cytosol | 1.3.99.3 | WP_013594505.1 or WP_013594921.1 or WP_013595013.1 or WP_013595368.1 or WP_013596368.1 or WP_013596507.1 or WP_013596570.1 or WP_013596571.1 | -
3-hydroxyacyl-CoA dehydratase (3-hydroxyhexadecanoyl-CoA) | (S)-3-Hydroxyhexadecanoyl-CoA <=> H2O + Trans-Hexadec-2-enoyl-CoA | cytosol | 4.2.1.74 | WP_013592586.1 or WP_013593304.1 or WP_013595492.1 or WP_013596362.1 or WP_013596366.1 or WP_013596569.1 | -
Acetyl-CoA C-acetyltransferase | 2 Acetyl-CoA <=> Acetoacetyl-CoA + Coenzyme A | cytosol | 2.3.1.9 | WP_013592556.1 or WP_013594783.1 or WP_013595140.1 or WP_013595383.1 or WP_013596210.1 or WP_013596364.1 | -
3-hydroxyacyl-CoA dehydrogenase (acetoacetyl-CoA) | Acetoacetyl-CoA + H+ + Nicotinamide adenine dinucleotide - reduced <=> (S)-3-Hydroxybutanoyl-CoA + Nicotinamide adenine dinucleotide | cytosol | 1.1.1.35 | WP_013596366.1 or WP_013596526.1 | -
3-hydroxyacyl-CoA dehydrogenase (acetoacetyl-CoA) | (S)-3-Hydroxybutanoyl-CoA + Nicotinamide adenine dinucleotide => Acetoacetyl-CoA + H+ + Nicotinamide adenine dinucleotide - reduced | cytosol | 1.1.1.35 | WP_013594791.1 or WP_013595126.1 or WP_013596572.1 | -
3-ketoacyl-CoA thiolase | Acetoacetyl-CoA + Coenzyme A => 2 Acetyl-CoA | cytosol | 2.3.1.9 | WP_013596621.1 | -
Acetyl-CoA C-acyltransferase (butanoyl-CoA) (r) | Acetyl-CoA + Butanoyl-CoA <=> 3-Oxohexanoyl-CoA + Coenzyme A | cytosol | 2.3.1.9 | WP_013592556.1 or WP_013596364.1 | -
3-hydroxyacyl-CoA dehydrogenase (3-oxohexanoyl-CoA) | 3-Oxohexanoyl-CoA + H+ + Nicotinamide adenine dinucleotide - reduced <=> (S)-3-Hydroxyhexanoyl-CoA + Nicotinamide adenine dinucleotide | cytosol | 1.1.1.35 | WP_013596366.1 or WP_013596526.1 | -
3-hydroxyacyl-CoA dehydrogenase (3-oxohexanoyl-CoA) | (S)-3-Hydroxyhexanoyl-CoA + Nicotinamide adenine dinucleotide => 3-Oxohexanoyl-CoA + H+ + Nicotinamide adenine dinucleotide - reduced | cytosol | 1.1.1.35 | WP_013594791.1 or WP_013595126.1 | -
Acetyl-CoA C-acyltransferase (hexanoyl-CoA) (r) | Acetyl-CoA + Hexanoyl-CoA (n-C6:0CoA) <=> 3-Oxooctanoyl-CoA + Coenzyme A | cytosol | 2.3.1.9 | WP_013592556.1 or WP_013596364.1 | -
3-hydroxyacyl-CoA dehydrogenase (3-oxooctanoyl-CoA) | 3-Oxooctanoyl-CoA + H+ + Nicotinamide adenine dinucleotide - reduced <=> (S)-3-Hydroxyoctanoyl-CoA + Nicotinamide adenine dinucleotide | cytosol | 1.1.1.35 | WP_013596366.1 or WP_013596526.1 | -
3-hydroxyacyl-CoA dehydrogenase (3-oxooctanoyl-CoA) | (S)-3-Hydroxyoctanoyl-CoA + Nicotinamide adenine dinucleotide => 3-Oxooctanoyl-CoA + H+ + Nicotinamide adenine dinucleotide - reduced | cytosol | 1.1.1.35 | WP_013594791.1 or WP_013595126.1 | -
Acetyl-CoA C-acyltransferase (octanoyl-CoA) (r) | Acetyl-CoA + Octanoyl-CoA (n-C8:0CoA) <=> 3-Oxodecanoyl-CoA + Coenzyme A | cytosol | 2.3.1.9 | WP_013592556.1 or WP_013596364.1 | -
3-hydroxyacyl-CoA dehydrogenase (3-oxodecanoyl-CoA) | 3-Oxodecanoyl-CoA + H+ + Nicotinamide adenine dinucleotide - reduced <=> (S)-3-Hydroxydecanoyl-CoA + Nicotinamide adenine dinucleotide | cytosol | 1.1.1.35 | WP_013596366.1 or WP_013596526.1 | -
3-hydroxyacyl-CoA dehydratase (3-hydroxydecanoyl-CoA) | (S)-3-Hydroxydecanoyl-CoA <=> Trans-Dec-2-enoyl-CoA + H2O | cytosol | 4.2.1.74 | WP_013592586.1 or WP_013593304.1 or WP_013595492.1 or WP_013596362.1 or WP_013596366.1 or WP_013596569.1 | -
Acyl-CoA dehydrogenase (decanoyl-CoA) | Decanoyl-CoA (n-C10:0CoA) + Flavin adenine dinucleotide oxidized <=> Trans-Dec-2-enoyl-CoA + Flavin adenine dinucleotide reduced | cytosol | 1.3.99.3 | WP_013594505.1 or WP_013594921.1 or WP_013595013.1 or WP_013595368.1 or WP_013596368.1 or WP_013596507.1 or WP_013596570.1 or WP_013596571.1 | -
3-hydroxyacyl-CoA dehydrogenase (3-oxodecanoyl-CoA) | (S)-3-Hydroxydecanoyl-CoA + Nicotinamide adenine dinucleotide => 3-Oxodecanoyl-CoA + H+ + Nicotinamide adenine dinucleotide - reduced | cytosol | 1.1.1.35 | WP_013594791.1 or WP_013595126.1 | -
Acetyl-CoA C-acyltransferase (dodecanoyl-CoA) (r) | Acetyl-CoA + Dodecanoyl-CoA (n-C12:0CoA) <=> 3-Oxotetradecanoyl-CoA + Coenzyme A | cytosol | 2.3.1.9 | WP_013592556.1 or WP_013596364.1 | -
3-hydroxyacyl-CoA dehydrogenase (3-oxotetradecanoyl-CoA) | 3-Oxotetradecanoyl-CoA + H+ + Nicotinamide adenine dinucleotide - reduced <=> (S)-3-Hydroxytetradecanoyl-CoA + Nicotinamide adenine dinucleotide | cytosol | 1.1.1.35 | WP_013596366.1 or WP_013596526.1 | -
3-hydroxyacyl-CoA dehydrogenase (3-oxotetradecanoyl-CoA) | (S)-3-Hydroxytetradecanoyl-CoA + Nicotinamide adenine dinucleotide => 3-Oxotetradecanoyl-CoA + H+ + Nicotinamide adenine dinucleotide - reduced | cytosol | 1.1.1.35 | WP_013594791.1 or WP_013595126.1 | -
Acetyl-CoA C-acyltransferase (tetradecanoyl-CoA) (r) | Acetyl-CoA + Tetradecanoyl-CoA (n-C14:0CoA) <=> 3-Oxohexadecanoyl-CoA + Coenzyme A | cytosol | 2.3.1.9 | WP_013592556.1 or WP_013596364.1 | -
3-hydroxyacyl-CoA dehydrogenase (3-oxohexadecanoyl-CoA) | 3-Oxohexadecanoyl-CoA + H+ + Nicotinamide adenine dinucleotide - reduced <=> (S)-3-Hydroxyhexadecanoyl-CoA + Nicotinamide adenine dinucleotide | cytosol | 1.1.1.35 | WP_013596366.1 or WP_013596526.1 | -
3-hydroxyacyl-CoA dehydrogenase (3-oxohexadecanoyl-CoA) | (S)-3-Hydroxyhexadecanoyl-CoA + Nicotinamide adenine dinucleotide => 3-Oxohexadecanoyl-CoA + H+ + Nicotinamide adenine dinucleotide - reduced | cytosol | 1.1.1.35 | WP_013594791.1 or WP_013595126.1 | -
Acetyl-CoA acyltransferase (hexadecanoyl-CoA), (r) | 3-Oxooctadecanoyl-CoA + Coenzyme A <=> Acetyl-CoA + Palmitoyl-CoA (n-C16:0CoA) | cytosol | - | WP_013592556.1 | -
Acetyl-CoA carboxylase | Acetyl-CoA + ATP + Bicarbonate => ADP + H+ + Malonyl-CoA + Phosphate | cytosol | 6.4.1.2 | WP_011794013.1 and WP_013593263.1 and WP_013593686.1 and WP_013595208.1 | -
Malonyl-CoA-ACP transacylase | Acyl carrier protein + Malonyl-CoA <=> Coenzyme A + Malonyl-[acyl-carrier protein] | cytosol | 2.3.1.86 | WP_013593657.1 or (WP_003058049.1 and WP_013593657.1) | -
Fatty acid biosynthesis (n-C12:0) | Acetoacetyl-ACP + 14 H+ + 4 Malonyl-[acyl-carrier protein] + 10 Nicotinamide adenine dinucleotide phosphate - reduced => 4 Acyl carrier protein + 4 CO2 + Dodecanoyl-ACP (n-C12:0ACP) + 5 H2O + 10 Nicotinamide adenine dinucleotide phosphate | cytosol | - | (WP_013593658.1 and WP_013593659.1 and WP_013594208.1 and WP_013594424.1) or (WP_013593658.1 and WP_013593659.1 and WP_013594424.1 and WP_013596415.1) | -
Acetyl-CoA ACP transacylase | Acyl carrier protein + Acetyl-CoA <=> Acetyl-ACP + Coenzyme A | cytosol | 2.3.1.86 | WP_013593656.1 or WP_013593659.1 or WP_013593830.1 or WP_013596414.1 or (WP_003058049.1 and WP_013593656.1) | -
Beta-ketoacyl-ACP synthase | Acetyl-ACP + H+ + Malonyl-[acyl-carrier protein] => Acyl carrier protein + Acetoacetyl-ACP + CO2 | cytosol | 2.3.1.86 | WP_013593656.1 or WP_013593659.1 or WP_013593830.1 or WP_013596414.1 or WP_041829015.1 | -
Fatty acid biosynthesis (n-C14:0) | Acetoacetyl-ACP + 17 H+ + 5 Malonyl-[acyl-carrier protein] + 12 Nicotinamide adenine dinucleotide phosphate - reduced => 5 Acyl carrier protein + 5 CO2 + 6 H2O + Myristoyl-ACP (n-C14:0ACP) + 12 Nicotinamide adenine dinucleotide phosphate | cytosol | - | (WP_013593658.1 and WP_013593659.1 and WP_013594208.1 and WP_013594424.1) or (WP_013593658.1 and WP_013593659.1 and WP_013594424.1 and WP_013596415.1) | -
Fatty acid biosynthesis (n-C16:0) | Acetoacetyl-ACP + 20 H+ + 6 Malonyl-[acyl-carrier protein] + 14 Nicotinamide adenine dinucleotide phosphate - reduced => 6 Acyl carrier protein + 6 CO2 + 7 H2O + 14 Nicotinamide adenine dinucleotide phosphate + Palmitoyl-ACP (n-C16:0ACP) | cytosol | - | (WP_013593658.1 and WP_013593659.1 and WP_013594208.1 and WP_013594424.1) or (WP_013593658.1 and WP_013593659.1 and WP_013594424.1 and WP_013596415.1) | -
3-hydroxy-myristoyl-ACP synthesis | Dodecanoyl-ACP (n-C12:0ACP) + 2 H+ + Malonyl-[acyl-carrier protein] + Nicotinamide adenine dinucleotide phosphate - reduced => (R)-3-Hydroxytetradecanoyl-[acyl-carrier protein] + Acyl carrier protein + CO2 + Nicotinamide adenine dinucleotide phosphate | cytosol | - | WP_013593658.1 and WP_013593659.1 | -
Beta-ketoacyl-ACP synthase (2) | Acetyl-CoA + H+ + Malonyl-[acyl-carrier protein] => Acetoacetyl-ACP + CO2 + Coenzyme A | cytosol | 2.3.1.180 | WP_013593656.1 or WP_013593659.1 or WP_013593830.1 | -
Malonyl-ACP decarboxylase | H+ + Malonyl-[acyl-carrier protein] => Acetyl-ACP + CO2 | cytosol | 4.1.1.87 | WP_013593656.1 or WP_013593659.1 or WP_013593830.1 or WP_013596414.1 or WP_041829015.1 | -
Acetyl-CoA C-acyltransferase (decanoyl-CoA) (r) | 3-Oxododecanoyl-CoA + Coenzyme A => Acetyl-CoA + Decanoyl-CoA (n-C10:0CoA) | cytosol | 2.3.1.9 | WP_013592556.1 or WP_013596364.1 | -
3-hydroxyacyl-CoA dehydrogenase (3-oxododecanoyl-CoA) | 3-Oxododecanoyl-CoA + H+ + Nicotinamide adenine dinucleotide - reduced <=> (S)-3-Hydroxydodecanoyl-CoA + Nicotinamide adenine dinucleotide | cytosol | 1.1.1.35 | WP_013596366.1 or WP_013596526.1 | -
3-hydroxyacyl-CoA dehydrogenase (3-oxododecanoyl-CoA) | (S)-3-Hydroxydodecanoyl-CoA + Nicotinamide adenine dinucleotide => 3-Oxododecanoyl-CoA + H+ + Nicotinamide adenine dinucleotide - reduced | cytosol | 1.1.1.35 | WP_013594791.1 or WP_013595126.1 | -
3-hydroxyacyl-CoA dehydrogenase (3-oxooctadecanoyl-CoA), peroxisomal | 3-Oxooctadecanoyl-CoA + H+ + Nicotinamide adenine dinucleotide - reduced <=> (S)-3-Hydroxyoctadecanoyl-CoA + Nicotinamide adenine dinucleotide | cytosol | 1.1.1.35 | WP_013596526.1 | -
3-hydroxyacyl-CoA dehydrogenase (3-oxooctadecanoyl-CoA) | (S)-3-Hydroxyoctadecanoyl-CoA + Nicotinamide adenine dinucleotide => 3-Oxooctadecanoyl-CoA + H+ + Nicotinamide adenine dinucleotide - reduced | cytosol | 1.1.1.35 | WP_013595126.1 | -

Genes: WP_013592556.1, WP_013594783.1, WP_013595140.1, WP_013595383.1, WP_013596210.1, WP_013596364.1, WP_011794013.1, WP_013593263.1, WP_013593686.1, WP_013595208.1, WP_013594505.1, WP_013594921.1, WP_013595013.1, WP_013595368.1, WP_013596368.1, WP_013596507.1, WP_013596570.1, WP_013596571.1, WP_013596618.1, WP_013593656.1, WP_013593659.1, WP_013593830.1, WP_013596414.1, WP_003058049.1, WP_013593658.1, WP_013594208.1, WP_013594424.1, WP_013596415.1, WP_013592586.1, WP_013595126.1, WP_013595492.1, WP_013596362.1, WP_013596569.1, WP_013593304.1, WP_013596366.1, WP_013596572.1, WP_013596526.1, WP_013594791.1, WP_041829015.1, WP_013596621.1, WP_013593657.1

Subsystem: Membrane Lipid Metabolism